Organism: Mus musculus
Category: Metabolite Pathway / Disease

Description:
Arginine: Glycine Amidinotransferase Deficiency (AGAT Deficiency, Creatine Deficiency Syndrome, Creatine Deficiency due to AGAT Deficiency, GATM Deficiency) is caused by mutation in the GATM gene, which codes for L-arginine:glycine amidinotransferase, which catalyzes the reaction between L-arginine and glycine, transferring an amidino group from L-arginine to glycine, producing L-ornithine and guanidinoacetate, a precursor of creatine. A defect in this enzyme causes a decrease in concentration of creatine and guanidinoacetate in plasma and urine. Symptoms include mental and motor retardation, seizures, and delayed or abnormal speech development.

Proteins:
Nitric oxide synthase, brain (Nos1, Q9Z0J4); Aspartate aminotransferase, cytoplasmic (Got1, P05201); D-amino-acid oxidase (Dao, P18894); Argininosuccinate lyase (Asl, Q91YI0); Pyrroline-5-carboxylate reductase 2 (Pycr2, Q922Q4); Ornithine aminotransferase, mitochondrial (Oat, P29758); Arginase-1 (Arg1, Q61176); Bifunctional glutamate/proline--tRNA ligase (Eprs1, Q8CGC7); Creatine kinase B-type (Ckb, Q04447); Probable arginine--tRNA ligase, mitochondrial (Rars2, Q3U186); Prolyl 4-hydroxylase subunit alpha-3 (P4ha3, Q6W3F0); Argininosuccinate synthase (Ass1, P16460); Proline dehydrogenase 1, mitochondrial (Prodh, Q9WU79); CAD protein (Cad, B2RQC6); Delta-1-pyrroline-5-carboxylate dehydrogenase, mitochondrial (Aldh4a1, Q8CHT0); Guanidinoacetate N-methyltransferase (Gamt, O35969); Glycine amidinotransferase, mitochondrial (Gatm, Q9D964); Glutamate dehydrogenase 1, mitochondrial (Glud1, P26443); Mitochondrial uncoupling protein 3 (Ucp3, P56501); Ornithine carbamoyltransferase, mitochondrial (Otc, P11725)

Metabolites:
1-Pyrroline-2-carboxylic acid; 1-Pyrroline-4-hydroxy-2-carboxylate; 1-Pyrroline-5-carboxylic acid; 4-Hydroxy-2-oxoglutaric acid; 4-Hydroxy-L-glutamic acid; 4-Hydroxyproline; Adenosine diphosphate; Adenosine monophosphate; Adenosine triphosphate; Ammonia; Argininosuccinic acid; Carbamoyl phosphate; Carbon dioxide; Citrulline; Creatine; D-Proline; Fumaric acid; Glycine; Guanidoacetic acid; Hydrogen Ion; Hydrogen peroxide; L-4-Hydroxyglutamate semialdehyde; L-Arginine; L-Aspartic acid; L-Glutamic acid; L-Glutamic γ-semialdehyde; L-Proline; N(omega)-Hydroxyarginine; NAD; NADH; NADP; NADPH; Nitric oxide; Ornithine; Oxalacetic acid; Oxoglutaric acid; Oxygen; Phosphate; Phosphocreatine; Phosphoric acid; Pyrophosphate; Pyrroline hydroxycarboxylic acid; S-Adenosylhomocysteine; S-Adenosylmethionine; Succinic acid; Urea; Water

Reactions:
1. Carbon dioxide + 2 Adenosine triphosphate + Ammonia + Water => Carbamoyl phosphate + Phosphoric acid + 2 Adenosine diphosphate; catalysed by CAD protein (Cad); EC 6.3.4.16; in Mitochondrion
2. Carbamoyl phosphate + Ornithine => Citrulline + Phosphate; catalysed by Ornithine carbamoyltransferase, mitochondrial (Otc); EC 2.1.3.3; in Mitochondrial Matrix
3. Transport: 0 Citrulline [Mitochondrial Matrix] + Ornithine [Cytoplasm] => 0 Citrulline [Cytoplasm] + Ornithine [Mitochondrial Matrix]; transporter: Mitochondrial uncoupling protein 3 (Ucp3)
4. L-Aspartic acid + Citrulline + Adenosine triphosphate => Adenosine monophosphate + Argininosuccinic acid + Pyrophosphate; catalysed by Argininosuccinate synthase (Ass1); EC 6.3.4.5; in Cytoplasm
5. 2 Argininosuccinic acid => Fumaric acid + L-Arginine; catalysed by Argininosuccinate lyase (Asl); EC 4.3.2.1; in Cytoplasm
6. L-Arginine + tRNA(Arg) + Adenosine triphosphate => Adenosine monophosphate + Pyrophosphate + L-Arginyl-tRNA(Arg); catalysed by Probable arginine--tRNA ligase, mitochondrial (Rars2); EC 6.1.1.19; in Mitochondrial Matrix
7. Glycine + L-Arginine <=> Guanidoacetic acid + Ornithine; catalysed by Glycine amidinotransferase, mitochondrial (Gatm); EC 2.1.4.1; in Mitochondrial Matrix
8. Guanidoacetic acid + S-Adenosylmethionine => Creatine + S-Adenosylhomocysteine; catalysed by Guanidinoacetate N-methyltransferase (Gamt); EC 2.1.1.2; in Cytoplasm
9. Creatine + Adenosine triphosphate => Phosphocreatine + Adenosine diphosphate; catalysed by Creatine kinase B-type (Ckb); EC 2.7.3.2; in Cytoplasm
10. L-Arginine + Water => Ornithine + Urea; catalysed by Arginase-1 (Arg1); EC 3.5.3.1; in Cytoplasm
11. 4 Oxygen + 2 L-Arginine + 3 NADPH => 2 Nitric oxide + 3 NADP + 2 N(omega)-Hydroxyarginine + 4 Water; catalysed by Nitric-oxide synthase, brain (Nos1); EC 1.14.13.39; in Cell Membrane
12. Oxoglutaric acid + Ornithine <=> L-Glutamic γ-semialdehyde + L-Glutamic acid; catalysed by Ornithine aminotransferase, mitochondrial (Oat); EC 2.6.1.13; in Mitochondrial Matrix
13. L-Glutamic γ-semialdehyde + Water + NAD => L-Glutamic acid + NADH + Hydrogen Ion; catalysed by Delta-1-pyrroline-5-carboxylate dehydrogenase, mitochondrial (Aldh4a1); EC 1.2.1.88; in Mitochondrial Matrix
14. Water + L-Glutamic acid + NAD => Ammonia + Oxoglutaric acid + NADH; catalysed by Glutamate dehydrogenase 1, mitochondrial (Glud1); EC 1.4.1.3; in Mitochondrial Matrix
15. L-Glutamic γ-semialdehyde <=> 1-Pyrroline-5-carboxylic acid; spontaneous; in Mitochondrial Matrix
16. 1-Pyrroline-5-carboxylic acid <=> L-Proline; catalysed by Proline dehydrogenase 1, mitochondrial (Prodh); EC 1.5.5.2; in Mitochondrial Matrix
17. L-Proline + NAD => 1-Pyrroline-5-carboxylic acid + NADH; catalysed by Pyrroline-5-carboxylate reductase 2 (Pycr2); EC 1.5.1.2; in Cytoplasm
18. 2 Water + 1-Pyrroline-5-carboxylic acid + NAD <=> L-Glutamic acid + NADH; catalysed by Delta-1-pyrroline-5-carboxylate dehydrogenase, mitochondrial (Aldh4a1); in Mitochondrial Matrix
19. L-Proline => D-Proline; in Cytosol
20. D-Proline + Water + Oxygen => 1-Pyrroline-2-carboxylic acid + Hydrogen peroxide + Ammonia; catalysed by D-amino-acid oxidase (Dao); EC 1.4.3.3; in Lysosome
21. Adenosine triphosphate + tRNA(Pro) + L-Proline => Adenosine monophosphate + L-Prolyl-tRNA(Pro) + Pyrophosphate; catalysed by Bifunctional glutamate/proline--tRNA ligase (Eprs1); in Cytoplasm
22. Oxygen + Oxoglutaric acid + L-Proline => 4-Hydroxyproline + Carbon dioxide + Succinic acid; catalysed by Prolyl 4-hydroxylase (P4ha3); EC 1.14.11.2; in Cytoplasm
23. 4-Hydroxyproline + NAD => NADH + Pyrroline hydroxycarboxylic acid; catalysed by Pyrroline-5-carboxylate reductase 2 (Pycr2); EC 1.5.1.2; in Cytoplasm
24. NAD + Water + Pyrroline hydroxycarboxylic acid => 4-Hydroxy-L-glutamic acid + NADPH; catalysed by Delta-1-pyrroline-5-carboxylate dehydrogenase, mitochondrial (Aldh4a1); EC 1.2.1.88; in Mitochondrion
25. 4-Hydroxy-L-glutamic acid <=> L-4-Hydroxyglutamate semialdehyde; catalysed by Proline dehydrogenase 1, mitochondrial (Prodh); EC 1.5.5.2; in Mitochondrion
26. NAD + 4-Hydroxy-L-glutamic acid + Water => NADPH + L-4-Hydroxyglutamate semialdehyde; catalysed by Delta-1-pyrroline-5-carboxylate dehydrogenase, mitochondrial (Aldh4a1); EC 1.2.1.88; in Mitochondrion
27. Oxalacetic acid + 4-Hydroxy-L-glutamic acid => L-Aspartic acid + 4-Hydroxy-2-oxoglutaric acid; catalysed by Aspartate aminotransferase, cytoplasmic (Got1); in Cytosol
28. Pyrroline hydroxycarboxylic acid <=> L-4-Hydroxyglutamate semialdehyde; spontaneous; in Mitochondrion
29. Water + 4-Hydroxyproline + Oxygen => 1-Pyrroline-4-hydroxy-2-carboxylate + Hydrogen peroxide + Ammonia; catalysed by D-amino-acid oxidase (Dao); EC 1.4.3.3; in Lysosome
30. 4-Hydroxyproline <=> Pyrroline hydroxycarboxylic acid; catalysed by Proline dehydrogenase 1, mitochondrial (Prodh); EC 1.5.5.2; in Mitochondrial Matrix

Linked pathways:
D-Arginine and D-Ornithine Metabolism (SMP0000036) via Ornithine, L-Arginine; Alanine Metabolism (SMP0000055) via L-Aspartic acid; Citric Acid Cycle (SMP0000057) via Fumaric acid

References:
PMID 20625172, PMID 28148286, PMID 1708740, PMID 15489334, PMID 21183079, PMID 16141072, PMID 19468303, PMID 1711373, PMID 1286668

Pathway: Arginine: Glycine Amidinotransferase Deficiency (AGAT Deficiency) (SMP0120454, PW121705)